ABC transporters - Macrococcus equipercicus
KEGG pathway mequ02010
Organism: Macrococcus equipercicus (Prokaryotes > Bacteria > Bacilli > Macrococcus)
Genes are placed on KEGG's reference pathway by orthology. The organism may not use every step.
Only part of this genome's gene assignments is listed here.
Class: Environmental Information Processing > Membrane transport

## Interactions and regulation (reference wiring, genes placed by orthology)
Key: -> activation, -| inhibition, => induced expression, =| repressed expression, --- binding, -+- dissociation, ..> indirect effect, -/- lost interaction, ... state change.
Orthophosphate is linked to the complex of KFV11_06630 [pstB] + pstA + pstC (relation type not given)
Orthophosphoric monoester is linked to the complex of phnC + phnE (relation type not given)
Teichoic acid is linked to KFV11_03795 [tagH] (relation type not given)
Spermidine/Putrescine is linked to KFV11_04020 [potA] (relation type not given)
Molybdate is linked to the complex of modB + modA (relation type not given)
L-Cystine is linked to the complex of KFV11_08020 [tcyC] + KFV11_08025 [tcyB] (relation type not given)
L-Arginine/L-Lysine/L-Histidine is linked to KFV11_08905 [artR] (relation type not given)
Maltose/Maltodextrin is linked to ugpC (relation type not given)
Betaine/Choline/L-Proline is linked to the complex of KFV11_02810 [opuA]/KFV11_08190 [opuA] + KFV11_08195 [opuBD] (relation type not given)
Galactose oligosaccharide/Cyclomaltodextrin/Maltodextrin is linked to ugpC (relation type not given)
Melibiose/Raffinose/Isomaltotriose is linked to ugpC (relation type not given)
Mannitol/D-Sorbitol is linked to ugpC (relation type not given)
D-Methionine is linked to KFV11_02515 [metN]/KFV11_03165 [metN] (relation type not given)
Sucrose/Maltose/alpha,alpha-Trehalose is linked to ugpC (relation type not given)
Oligopeptide is linked to the complex of KFV11_03560 [oppF] + KFV11_03555 [oppD] + KFV11_03550 [oppC] + KFV11_03545 [oppB] + KFV11_02300 [oppA]/KFV11_03565 [oppA] (relation type not given)
Cellobiose is linked to ugpC (relation type not given)
alpha-1,5-L-Arabinobiose/alpha-1,5-L-Arabinotriose/alpha-1,5-L-Arabinotetraose is linked to ugpC (relation type not given)
Chitobiose is linked to ugpC (relation type not given)
D-Glucose/D-Mannose is linked to ugpC (relation type not given)
Zinc cation is linked to KFV11_06685 [znuC] (relation type not given)

## Genes
modB (KFV11_00810): molybdate transport system permease protein [K02018]
modA (KFV11_00815): molybdate transport system substrate-binding protein [K02020]
KFV11_06630: phosphate ABC transporter ATP-binding protein [K02036; EC 7.3.2.1]
pstC (KFV11_06640): phosphate transport system permease protein [K02037]
pstA (KFV11_06635): phosphate transport system permease protein [K02038]
phnC (KFV11_11225): phosphonate ABC transporter ATP-binding protein [K02041; EC 7.3.2.2]
phnE (KFV11_11230): phosphonate transport system permease protein [K02042]
phnE (KFV11_11235): phosphonate transport system permease protein [K02042]
KFV11_02515: ATP-binding cassette domain-containing protein [K02071]
KFV11_03165: methionine ABC transporter ATP-binding protein [K02071]
KFV11_08195: ABC transporter permease [K05846]
KFV11_02810: ABC transporter ATP-binding protein [K05847; EC 7.6.2.9]
KFV11_08190: ABC transporter ATP-binding protein [K05847; EC 7.6.2.9]
KFV11_03795: ABC transporter ATP-binding protein [K09693; EC 7.5.2.4]
KFV11_06685: metal ABC transporter ATP-binding protein [K09817; EC 7.2.2.20]
KFV11_08025: amino acid ABC transporter permease [K10009]
KFV11_08020: amino acid ABC transporter ATP-binding protein [K10010; EC 7.4.2.1]
ugpC (KFV11_01035): multiple sugar transport system ATP-binding protein [K10112; EC 7.5.2.-]
KFV11_03560: ABC transporter ATP-binding protein [K10823]
KFV11_04020: ABC transporter ATP-binding protein [K11072; EC 7.6.2.11]
KFV11_02300: peptide ABC transporter substrate-binding protein [K15580]
KFV11_03565: peptide ABC transporter substrate-binding protein [K15580]
KFV11_03545: ABC transporter permease [K15581]
KFV11_03550: ABC transporter permease [K15582]
KFV11_03555: ABC transporter ATP-binding protein [K15583]
KFV11_00630: ABC transporter ATP-binding protein [K18104; EC 7.6.2.2]
KFV11_05035: ABC transporter ATP-binding protein [K18887]
KFV11_07260: ABC transporter ATP-binding protein [K18889]
KFV11_08905: amino acid ABC transporter ATP-binding protein [K23060; EC 7.4.2.1]
